Organism: Cyanistes caeruleus. Proteins placed by automatic annotation (unreviewed entries).

Member: alkylglycerone-phosphate synthase (EC 2.5.1.26). Genes: AGPS (A0A8C0VNY5)
  a long chain fatty alcohol + a 1-acylglycerone 3-phosphate = a 1-O-alkylglycerone 3-phosphate + a long-chain fatty acid + H(+) [RHEA:36171]
Member: alkylglycerone-phosphate synthase (EC 2.5.1.26). Genes: AGPS (A0A8C0VUI6)
  a long chain fatty alcohol + a 1-acylglycerone 3-phosphate = a 1-O-alkylglycerone 3-phosphate + a long-chain fatty acid + H(+) [RHEA:36171]
  1-hexadecanoylglycerone 3-phosphate + hexadecan-1-ol = 1-O-hexadecylglycerone 3-phosphate + hexadecanoate + H(+) [RHEA:40659]
  1-hexadecanoylglycerone 3-phosphate + a long-chain fatty acid = a 1-acylglycerone 3-phosphate + hexadecanoate [RHEA:40727]
Member: alkylglycerone-phosphate synthase (EC 2.5.1.26). Genes: AGPS (A0A8C0VTB0)
  a long chain fatty alcohol + a 1-acylglycerone 3-phosphate = a 1-O-alkylglycerone 3-phosphate + a long-chain fatty acid + H(+) [RHEA:36171]
  1-hexadecanoylglycerone 3-phosphate + a long-chain fatty acid = a 1-acylglycerone 3-phosphate + hexadecanoate [RHEA:40727]
  1-hexadecanoylglycerone 3-phosphate + hexadecan-1-ol = 1-O-hexadecylglycerone 3-phosphate + hexadecanoate + H(+) [RHEA:40659]

Pathway: ether lipid biosynthesis (glycerolipid metabolism) in Cyanistes caeruleus.
